Threonine biosynthesis in Halohasta litchfieldiae tADL

Genome GCF_002788215.1 (Euryarchaeota); 2 of 3 orthologous groups present.

- ThrB, Homoserine kinase (COG0083; EC 2.7.1.39): HALTADL_RS16475 (WP_089673510.1, 291 aa)
  L-homoserine + ATP = O-phospho-L-homoserine + ADP + H(+)
- ThrC, Threonine synthase (COG0498; EC 4.2.3.1): HALTADL_RS04650 (WP_089671631.1, 397 aa)
  O-phospho-L-homoserine + H2O = L-threonine + phosphate
Not found in this genome: SrkA (COG2334)
